Carbohydrates and related molecules in Paenibacillus borealis DSM 13188
Subsystem of EMBL GEMs Paenibacillus borealis DSM 13188, a genome-scale metabolic model of Paenibacillus borealis DSM 13188. It holds 13 reactions and 13 genes.
The model file names no subsystems; reactions are grouped by the subsystem or pathway that their identifiers have in BiGG, VMH, KEGG or MetaCyc, so a group may be only a fragment of its pathway.

1. Aldehyde dehydrogenase  aminoacetaldehyde  NAD
   H2O + NAD+ + Aminoacetaldehyde -> Glycine + H+ + NADH  (cytosol)

2. Aldehyde dehydrogenase  hexanal  NAD, EC 1.2.1.3, 1.2.1.36, 1.2.1.48
   H2O + NAD+ + Hexanal -> 2 H+ + Hexanoate (n-C6:0) + NADH  (cytosol)

3. Arabinose reductase, EC 1.1.1.2, 1.1.1.21
   L-Arabinose + H+ + NADPH <-> NADP+ + L Arabinitol  (cytosol)
   Genes: WP_042213551.1 or WP_042218392.1

4. Beta glucosidase  cellobiose, EC 3.2.1.21, 3.2.1.74
   H2O + Cellobiose -> 2 D-Glucose  (extracellular space)
   Genes: WP_042217424.1

5. Beta glucosidase  methyl alpha D glucoside, EC 3.2.1.21
   H2O + Alpha Methyl D glucoside -> D-Glucose + Methanol  (extracellular space)
   Genes: WP_042217424.1

6. Beta glucosidase, EC 3.2.1.21
   H2O + Beta Methylglucoside -> D-Glucose + Methanol  (extracellular space)
   Genes: WP_042217424.1

7. Gluconokinase, EC 2.7.1.12
   ATP + D Gluconate -> 6-Phospho-D-gluconate + ADP + H+  (cytosol)
   Genes: WP_042210007.1

8. Alpha N arabinofuranosidase
   3 H2O + Alpha L Arabinan -> 3 L-Arabinose  (extracellular space)
   Genes: WP_042211368.1 or WP_042211553.1

9. Methyl cis aconitase
   2-Methylcitrate <-> Methylisocitrate  (cytosol)

10. Maltodextrin glucosidase  dextrin
   2 H2O + Dextrin -> 2 D-Glucose  (cytosol)
   Genes: WP_042211630.1

11. B phosphoglucomutase, EC 5.4.2.6
   Beta D glucose 6 phosphate <-> Beta D Glucose 1 phosphate  (cytosol)
   Genes: WP_042216015.1

12. Salicin 6 phosphate glucohydrolase, EC 3.2.1.86
   H2O + Salicin 6-phosphate -> D-Glucose 6-phosphate + 2 Hydroxymethyl phenol  (cytosol)
   Genes: WP_042210071.1 or WP_042213185.1

13. Succinate dehydrogenase
   FADH2 [cytosol] + 2 H+ [extracellular space] + Menaquinone 7 [cytosol] -> FAD [cytosol] + 2 H+ [cytosol] + Menaquinol 7 [cytosol]
   Genes: WP_042139787.1 and WP_042217251.1 and WP_042217252.1